Iron-sulfur cluster biosynthesis in Janthinobacterium psychrotolerans

Class: Cofactor biosynthesis. Proteins placed by automatic annotation (unreviewed entries).

Member: cysteine desulfurase (EC 2.8.1.7). Genes: iscS (ASR47_1001331, A0A1A7BVS1)
  (sulfur carrier)-H + L-cysteine = (sulfur carrier)-SH + L-alanine [RHEA:43892]
